Glutamate metabolism in Dorea longicatena ERR1022428
Subsystem of AGORA2 Dorea longicatena ERR1022428, a genome-scale metabolic model of Dorea longicatena ERR1022428, version 2.01. It holds 5 reactions and 9 genes.

1. glutamate racemase (GLUR), EC 5.1.1.3
   D-Glutamate <=> L-glutamate  (cytosol)
   Genes: ERR1022428.contigs.RAST.CDS.1727
   MetaNetX MNXR31606

2. Glutamine Synthetase (GLNS), EC 6.3.1.2
   ATP + L-glutamate + Ammonium => ADP + L-glutamine + H+ + phosphate  (cytosol)
   Genes: ERR1022428.contigs.RAST.CDS.1231 or ERR1022428.contigs.RAST.CDS.715
   Rhea 16172; KEGG R00253; MetaNetX MNXR100024

3. glutaminase (GLUN), EC 1.4.1.13, 1.4.7.1, 3.5.1.2, 3.5.1.38, 4.3.3.6, 6.3.4.2, 6.3.5.2, 6.3.5.4, 6.3.5.5
   L-glutamine + H2O => L-glutamate + Ammonium  (cytosol)
   Genes: ERR1022428.contigs.RAST.CDS.485
   Rhea 15892; KEGG R00256; MetaNetX MNXR100030

4. glutamate dehydrogenase (NADP) (GLUDy), EC 1.4.1.4
   L-glutamate + H2O + NADP+ <=> 2-Oxoglutarate + H+ + NADPH + Ammonium  (cytosol)
   Genes: ERR1022428.contigs.RAST.CDS.3272
   MetaNetX MNXR82980

5. L-Glutamate:NADP+ oxidoreductase (transaminating) (GLUOX), EC 1.4.1.13
   2 L-glutamate + NADP+ <=> 2-Oxoglutarate + L-glutamine + H+ + NADPH  (cytosol)
   Genes: (ERR1022428.contigs.RAST.CDS.1667 or ERR1022428.contigs.RAST.CDS.1357 or ERR1022428.contigs.RAST.CDS.1624) and ERR1022428.contigs.RAST.CDS.1356
   MetaNetX MNXR31609

Genes: ERR1022428.contigs.RAST.CDS.1231, ERR1022428.contigs.RAST.CDS.715, ERR1022428.contigs.RAST.CDS.3272, ERR1022428.contigs.RAST.CDS.485, ERR1022428.contigs.RAST.CDS.1667, ERR1022428.contigs.RAST.CDS.1357, ERR1022428.contigs.RAST.CDS.1624, ERR1022428.contigs.RAST.CDS.1356, ERR1022428.contigs.RAST.CDS.1727